Organism: Solanum tuberosum. Proteins placed by automatic annotation (unreviewed entries).

Member: alanine--glyoxylate transaminase (EC 2.6.1.44); glycine transaminase (EC 2.6.1.4). Genes: LOC102586190 (M1BLM4)
  glyoxylate + L-alanine = glycine + pyruvate [RHEA:24248]
  glycine + 2-oxoglutarate = glyoxylate + L-glutamate [RHEA:14089]
Other members. Genes: LOC102601418 (M1A1E3), LOC102586190 (M1BLM3)

Pathway: C4 acid pathway (photosynthesis) in Solanum tuberosum.
